Target: Ulk1
Organism: Mus musculus (translated from human by orthology)
Identifier: O70405
Protein name: Serine/threonine-protein kinase ULK1

Regulation collected from pathway and interaction resources:
Phosphorylation at Ser224 by Cdk1 [PhosphoSite]
Phosphorylation at Ser317 by Prkag2 [PhosphoSite, SIGNOR, Sparser; PMID 19584320, 21205641, 27325266, 28295473]; Prkag1 [PhosphoSite, SIGNOR, Sparser; PMID 19584320, 21205641, 27325266, 28295473]; Prkag3 [PhosphoSite, SIGNOR, Sparser; PMID 19584320, 21205641, 27325266, 28295473]; Prkaa1 [PhosphoSite, SIGNOR, Sparser; PMID 19584320, 21205641, 27325266, 28295473]; Prkab1 [PhosphoSite, SIGNOR, Sparser; PMID 19584320, 21205641, 27325266, 28295473]; Prkab2 [PhosphoSite, SIGNOR, Sparser; PMID 19584320, 21205641, 27325266, 28295473]; Prkaa2 [SIGNOR; PMID 19584320, 21205641]
Phosphorylation at Ser405 by Gsk3b [PhosphoSite, Sparser; PMID 33654220]
Phosphorylation at Ser415 by Gsk3b [PhosphoSite, Sparser; PMID 33654220]
Phosphorylation at Ser467 by Prkaa1 [PhosphoSite]
Phosphorylation at Thr469 by Pbk [PhosphoSite, REACH, SIGNOR; PMID 32033142, 31378785]
Phosphorylation at Ser494 by Pbk [PhosphoSite, REACH, SIGNOR; PMID 32033142, 31378785]; Stk38l [SIGNOR; PMID 35670107]
Phosphorylation at Ser504 by Mapk14 [PhosphoSite]
Phosphorylation at Ser532 by Pbk [PhosphoSite, REACH, SIGNOR; PMID 32033142, 31378785]
Phosphorylation at Ser555 by Prkag2 [PhosphoSite, RLIMS-P, SIGNOR, Sparser; PMID 19584320, 21205641, 25980607, 32168879]; Prkag1 [PhosphoSite, RLIMS-P, SIGNOR, Sparser; PMID 19584320, 21205641, 25980607, 32168879]; Prkag3 [PhosphoSite, RLIMS-P, SIGNOR, Sparser; PMID 19584320, 21205641, 25980607, 32168879]; Prkaa1 [PhosphoSite, RLIMS-P, SIGNOR, Sparser; PMID 19584320, 21205641, 25980607, 32168879]; Prkab1 [PhosphoSite, RLIMS-P, SIGNOR, Sparser; PMID 19584320, 21205641, 25980607, 32168879]; Prkab2 [PhosphoSite, RLIMS-P, SIGNOR, Sparser; PMID 19584320, 21205641, 25980607, 32168879]; Prkaa2 [PhosphoSite, SIGNOR; PMID 19584320, 21205641]
Phosphorylation at Ser622 by Cdk1 [PhosphoSite]
Phosphorylation at Ser629 by Cdk1 [PhosphoSite]
Phosphorylation at Thr635 by Cdk1 [PhosphoSite]
Phosphorylation at Ser637 by Mtor [HPRD, PhosphoSite, REACH, Sparser, phosphoELM; PMID 30093610, 31451213, 31554253]; Prkaa2 [HPRD, PhosphoSite, SIGNOR, phosphoELM; PMID 19584320, 21205641]; Prkag2 [HPRD, PhosphoSite, SIGNOR, phosphoELM; PMID 19584320, 21205641]; Prkag1 [HPRD, PhosphoSite, SIGNOR, phosphoELM; PMID 19584320, 21205641]; Prkag3 [HPRD, PhosphoSite, SIGNOR, phosphoELM; PMID 19584320, 21205641]; Prkaa1 [HPRD, PhosphoSite, SIGNOR, phosphoELM; PMID 19584320, 21205641]; Prkab1 [HPRD, PhosphoSite, SIGNOR, phosphoELM; PMID 19584320, 21205641]; Prkab2 [HPRD, PhosphoSite, SIGNOR, phosphoELM; PMID 19584320, 21205641]; Cdk1 [PhosphoSite]
Phosphorylation at Ser638 by Cdk1 [PhosphoSite]
Phosphorylation at Thr653 by Cdk1 [PhosphoSite]
Phosphorylation at Ser757 by Mtor [HPRD, PhosphoSite, REACH, RLIMS-P, SIGNOR, Sparser; PMID 21258367, 21383122, 21841070, 22770472, 22935535, 23136410, 24119841, 24343269, 24358342, 24389528, 24998849, 25026281, 25679763, 25759175, 26118643, 26417067, 26447757, 26589724, 26734992, 26750638, 26844203, 26869683, 26887051, 26906453, 27015562, 27246695, 27259258, 27314664, 27325266, 27334615, 27387347, 27541856, 27617292, 27629080, 27681874, 27731364, 27768524, 27935582, 28146421, 28366635, 28389629, 28464882, 28518135, 28674405, 28706950, 28778992, 28860574, 28987875, 29057166, 29066806, 29381763, 29507183, 29540819, 29631635, 29686608, 29722336, 29752434, 29787772, 29849901, 30093610, 30127742, 30174616, 30311561, 30316042, 30327467, 30349462, 30571927, 30724690, 30729040, 30961637, 31409756, 31438969, 31451213, 31554253, 31691510, 31752345, 31797978, 31835918, 31877367, 31983731, 32093570, 32108411, 32296308, 32326050, 32411003, 32656262, 32681102, 32780724, 32792864, 33020404, 33066678, 33324654, 33717651, 33742137, 33966040, 34238932]; Mapk14 [PhosphoSite]
Phosphorylation at Ser774 by Akt1 [PhosphoSite]
Phosphorylation at Ser777 by Prkaa1 [PhosphoSite]
Phosphorylation at Ser983 by Cdk1 [PhosphoSite]
Phosphorylation at Ser991 by Cdk1 [PhosphoSite]